16bestgem Pylaiella littoralis: mitochondrial NADPH production (yeast)
Organism: Pylaiella littoralis
5 reactions and 44 genes.

- an aldehyde + NADP+ + H2O → a carboxylate + NADPH + 2 H+ in the cytosol. NADP-acetaldehyde dehydrogenase, encoded by (P_littoralis_Contig623_53_1 and P_littoralis_Contig594_6_1) or (P_littoralis_Contig1583_1_1).
- an aldehyde + NAD+ + H2O → a carboxylate + NADH + 2 H+ in the cytosol. CoA-independent aldehyde dehydrogenase, encoded by (P_littoralis_Contig623_53_1 and P_littoralis_Contig594_6_1) or (P_littoralis_Contig1583_1_1) or (P_littoralis_Contig66_168_3) or (P_littoralis_Contig65_62_3) or (P_littoralis_Contig258_78_1) or (P_littoralis_Contig623_53_1) or (P_littoralis_Contig535_15_1) or (P_littoralis_Contig594_6_1) or (P_littoralis_Contig229_39_2) or (P_littoralis_Contig598_23_2) or (P_littoralis_Contig176_8_3) or (P_littoralis_Contig28_140_3) or (P_littoralis_Contig968_8_1).
- NAD+ + ATP → H+ + NADP+ + ADP in the cytosol. ATP:NAD+ 2'-phosphotransferase, encoded by (P_littoralis_Contig255_19_1) or (P_littoralis_Contig95_100_3) or (P_littoralis_Contig9_85_3) or (P_littoralis_Contig13_165_1) or (P_littoralis_Contig58_142_2 and P_littoralis_Contig58_143_1) or (P_littoralis_Contig499_35_8) or (P_littoralis_Contig194_27_1) or (P_littoralis_Contig12_91_3) or (P_littoralis_Contig916_20_4).
- NADH + ATP → H+ + NADPH + ADP in the cytosol. NADH kinase, encoded by (P_littoralis_Contig255_19_1) or (P_littoralis_Contig13_165_1).
- a ubiquinone + NADH + H+ → a ubiquinol + NAD+ in the cytosol. NADH dehydrogenase (ubiquinone), encoded by (P_littoralis_Contig35_214_3) or (P_littoralis_Contig221_47_1) or (P_littoralis_Contig43_59_4) or (P_littoralis_Contig1027_4_1) or (P_littoralis_Contig145_63_1) or (P_littoralis_Contig433_21_1) or (P_littoralis_Contig226_23_1) or (P_littoralis_Contig22_82_1) or (P_littoralis_Contig56_98_2) or (P_littoralis_Contig3_186_2) or (P_littoralis_Contig95_98_2) or (P_littoralis_Contig526_64_1) or (P_littoralis_Contig46_184_2) or (P_littoralis_Contig52_150_1) or (P_littoralis_Contig174_78_2) or (P_littoralis_Contig407_45_1) or (P_littoralis_Contig62_63_3) or (P_littoralis_Contig343_39_1) or (P_littoralis_Contig1582_1_1) or (P_littoralis_Contig45_174_2) or (P_littoralis_Contig143_4_1) or (P_littoralis_Contig7_87_1).

Genes: P_littoralis_Contig623_53_1, P_littoralis_Contig594_6_1, P_littoralis_Contig1583_1_1, P_littoralis_Contig66_168_3, P_littoralis_Contig65_62_3, P_littoralis_Contig258_78_1, P_littoralis_Contig535_15_1, P_littoralis_Contig229_39_2, P_littoralis_Contig598_23_2, P_littoralis_Contig176_8_3, P_littoralis_Contig28_140_3, P_littoralis_Contig968_8_1, P_littoralis_Contig255_19_1, P_littoralis_Contig95_100_3, P_littoralis_Contig9_85_3, P_littoralis_Contig13_165_1, P_littoralis_Contig58_142_2, P_littoralis_Contig58_143_1, P_littoralis_Contig499_35_8, P_littoralis_Contig194_27_1, P_littoralis_Contig12_91_3, P_littoralis_Contig916_20_4, P_littoralis_Contig35_214_3, P_littoralis_Contig221_47_1, P_littoralis_Contig43_59_4, P_littoralis_Contig1027_4_1, P_littoralis_Contig145_63_1, P_littoralis_Contig433_21_1, P_littoralis_Contig226_23_1, P_littoralis_Contig22_82_1, P_littoralis_Contig56_98_2, P_littoralis_Contig3_186_2, P_littoralis_Contig95_98_2, P_littoralis_Contig526_64_1, P_littoralis_Contig46_184_2, P_littoralis_Contig52_150_1, P_littoralis_Contig174_78_2, P_littoralis_Contig407_45_1, P_littoralis_Contig62_63_3, P_littoralis_Contig343_39_1, P_littoralis_Contig1582_1_1, P_littoralis_Contig45_174_2, P_littoralis_Contig143_4_1, P_littoralis_Contig7_87_1